# Galactose metabolism - Echinicola vietnamensis
KEGG pathway evi00052
Organism: Echinicola vietnamensis (Prokaryotes > Bacteria > Bacteroidota > Echinicola)
The steps and any description are KEGG's general ones. This genome's genes are matched to them by orthology.
Class: Metabolism > Carbohydrate metabolism

Galactose degradation, Leloir pathway, galactose => alpha-D-glucose-1P (module M00632, complete in this genome):
1) D-Galactose <=> alpha-D-Galactose (R10619, EC 5.1.3.3). Catalysed by aldose 1-epimerase: Echvi_0502, Echvi_0697.
2) alpha-D-Galactose => alpha-D-Galactose 1-phosphate. ATP + alpha-D-Galactose <=> ADP + alpha-D-Galactose 1-phosphate (R01092, EC 2.7.1.6). Catalysed by galactokinase: Echvi_0696.
3) alpha-D-Galactose 1-phosphate + UDP-glucose <=> UDP-alpha-D-galactose + D-Glucose 1-phosphate. UDP-glucose + alpha-D-Galactose 1-phosphate <=> D-Glucose 1-phosphate + UDP-alpha-D-galactose (R00955, EC 2.7.7.12). Catalysed by UDPglucose--hexose-1-phosphate uridylyltransferase: Echvi_0695.
4) UDP-alpha-D-galactose <=> UDP-glucose. UDP-glucose <=> UDP-alpha-D-galactose (R00291, EC 5.1.3.2). Catalysed by UDP-glucose 4-epimerase: Echvi_1472.

Further reactions:
* D-Galactonate => 2-Dehydro-3-deoxy-D-galactonate. D-Galactonate <=> 2-Dehydro-3-deoxy-D-galactonate + H2O (R03033, EC 4.2.1.6). Catalysed by galactonate dehydratase: Echvi_3769.
* D-Tagatose 6-phosphate <=> D-Tagatose 1,6-bisphosphate. D-Tagatose 6-phosphate + ATP <=> D-Tagatose 1,6-bisphosphate + ADP (R03236, EC 2.7.1.11, 2.7.1.144). Catalysed by 6-phosphofructokinase 1: Echvi_2325, Echvi_2380, Echvi_3160; tagatose 6-phosphate kinase: Echvi_0157.
* D-Tagatose 1,6-bisphosphate <=> Glycerone phosphate + D-Glyceraldehyde 3-phosphate (R01069, EC 4.1.2.40). Catalysed by tagatose 1,6-diphosphate aldolase GatY/KbaY: Echvi_0155.
* D-Tagatose 6-phosphate <=> D-Tagatose 1,6-bisphosphate. CTP + D-Tagatose 6-phosphate <=> CDP + D-Tagatose 1,6-bisphosphate (R03237, EC 2.7.1.11). Catalysed by 6-phosphofructokinase 1: Echvi_2325, Echvi_2380, Echvi_3160.
* D-Tagatose 6-phosphate <=> D-Tagatose 1,6-bisphosphate. UTP + D-Tagatose 6-phosphate <=> UDP + D-Tagatose 1,6-bisphosphate (R03238, EC 2.7.1.11). Catalysed by 6-phosphofructokinase 1: Echvi_2325, Echvi_2380, Echvi_3160.
* D-Tagatose 6-phosphate <=> D-Tagatose 1,6-bisphosphate. ITP + D-Tagatose 6-phosphate <=> IDP + D-Tagatose 1,6-bisphosphate (R03239, EC 2.7.1.11). Catalysed by 6-phosphofructokinase 1: Echvi_2325, Echvi_2380, Echvi_3160.
* D-Galactose <=> D-Tagatose (R13545, EC 5.3.1.4). Catalysed by L-arabinose isomerase: Echvi_0405, Echvi_1879.
* Lactose => alpha-D-Glucose + D-Galactose. Lactose + H2O <=> alpha-D-Glucose + D-Galactose (R01678, EC 3.2.1.23). Catalysed by beta-galactosidase: Echvi_0485, Echvi_1668, Echvi_1669, Echvi_1698, Echvi_2143, Echvi_2181, Echvi_2695, Echvi_3321.
* alpha-D-Glucose <=> alpha-D-Glucose 6-phosphate. ATP + alpha-D-Glucose <=> ADP + alpha-D-Glucose 6-phosphate (R01786, EC 2.7.1.2). Catalysed by glucokinase: Echvi_3311, Echvi_3420, Echvi_3894.
* Galactan => D-Galactose. Galactan + H2O <=> D-Galactose + Galactan (R01105, EC 3.2.1.23). Catalysed by beta-galactosidase: Echvi_0485, Echvi_1668, Echvi_1669, Echvi_1698, Echvi_2143, Echvi_2181, Echvi_2695, Echvi_3321.
* Sucrose => D-Glucose + D-Fructose. Sucrose + H2O <=> D-Fructose + D-Glucose (R00801, EC 3.2.1.20). Catalysed by alpha-glucosidase: Echvi_1571, Echvi_2842.
* D-Glucose 1-phosphate <=> alpha-D-Glucose 6-phosphate (R00959, EC 5.4.2.2). Catalysed by phosphoglucomutase: Echvi_2982.
* D-Galactosamine 6-phosphate => D-Tagatose 6-phosphate. D-Galactosamine 6-phosphate + H2O <=> D-Tagatose 6-phosphate + Ammonia (R08365, EC 3.5.99.-). Catalysed by D-galactosamine 6-phosphate deaminase/isomerase: Echvi_0158.

Modules complete in this genome:
* Galactose degradation, Leloir pathway, galactose => alpha-D-glucose-1P (M00632)
* UDP-Gal biosynthesis, Gal => UDP-Gal (M00554)
